One subsystem of AGORA2 Klebsiella oxytoca ICU1 2b, a genome-scale metabolic model of Klebsiella oxytoca ICU1 2b, version 2.01: 6 reactions and 14 genes.
Reactions are grouped by the subsystem they have in other AGORA2 strains.

- H+ + Oxaloacetate => CO2 + Pyruvate in the cytoplasm. Oxaloacetate Decarboxylase (EC 1.1.1.38, 1.1.1.40, 4.1.1.-, 4.1.1.3), encoded by Klebsiella_oxytoca_ICU1_2b__.RAST.CDS.4924 or Klebsiella_oxytoca_ICU1_2b__.RAST.CDS.3778 or Klebsiella_oxytoca_ICU1_2b__.RAST.CDS.1619 or Klebsiella_oxytoca_ICU1_2b__.RAST.CDS.3572 or Klebsiella_oxytoca_ICU1_2b__.RAST.CDS.4923 or Klebsiella_oxytoca_ICU1_2b__.RAST.CDS.4922 or Klebsiella_oxytoca_ICU1_2b__.RAST.CDS.3571.
- ATP + H+ + Propionate => Propinol adenylate + Diphosphate in the cytoplasm. Propanoate:CoA ligase (AMP-forming) irreversible, encoded by Klebsiella_oxytoca_ICU1_2b__.RAST.CDS.3944 or Klebsiella_oxytoca_ICU1_2b__.RAST.CDS.2866.
- Propinol adenylate + CoA <=> AMP + H+ + Propanoyl-CoA in the cytoplasm. Propinol Adenylate:Coa Ligase (AMP-Forming) Ec:6.2.1.17 Ec:6.2.1.1, encoded by Klebsiella_oxytoca_ICU1_2b__.RAST.CDS.3944 or Klebsiella_oxytoca_ICU1_2b__.RAST.CDS.2866.
- ATP + D-glycerate => 3-Phospho-D-glycerate + ADP + H+ in the cytoplasm. ATP:(R)-Glycerate 3-Phosphotransferase Ec:2.7.1.31, encoded by Klebsiella_oxytoca_ICU1_2b__.RAST.CDS.4354 or Klebsiella_oxytoca_ICU1_2b__.RAST.CDS.1172 or Klebsiella_oxytoca_ICU1_2b__.RAST.CDS.4543 or Klebsiella_oxytoca_ICU1_2b__.RAST.CDS.4816.
- Isocitrate + NADP+ <=> oxalatosuccinate(3-) + H+ + NADPH in the cytoplasm. Isocitrate:NADP+ Oxidoreductase (Decarboxylating) Ec:1.1.1.42, encoded by Klebsiella_oxytoca_ICU1_2b__.RAST.CDS.356.
- oxalatosuccinate(3-) + H+ => 2-Oxoglutarate + CO2 in the cytoplasm. Oxalosuccinate:NADP+ Oxidoreductase (Decarboxylating) Ec:1.1.1.42, encoded by Klebsiella_oxytoca_ICU1_2b__.RAST.CDS.356.

Subsystem: Unassigned